Pathway: Phosphonate and phosphinate metabolism - Rhizoctonia solani
KEGG pathway rsx00440
Organism: Rhizoctonia solani (Eukaryotes > Fungi > Basidiomycetes > Agaricomycetes)
Genes are placed on KEGG's reference pathway by orthology. The organism may not use every step.
Only part of this genome's gene assignments is listed here.
Class: Metabolism > Metabolism of other amino acids

Reactions:
  2-Aminoethylphosphonate => CMP-2-aminoethylphosphonate. CTP + 2-Aminoethylphosphonate <=> Diphosphate + CMP-2-aminoethylphosphonate (R04247, EC 2.7.7.14). Catalysed by ethanolamine-phosphate cytidylyltransferase: RhiXN_02112.
  CMP-2-aminoethylphosphonate => Diacylglyceryl-2-aminoethylphosphonate. CMP-2-aminoethylphosphonate + 1,2-Diacyl-sn-glycerol <=> CMP + Diacylglyceryl-2-aminoethylphosphonate (R04920, EC 2.7.8.1). Catalysed by ethanolaminephosphotransferase: RhiXN_09968.
  N-Trimethyl-2-aminoethylphosphonate => CMP-N-trimethyl-2-aminoethylphosphonate. CTP + N-Trimethyl-2-aminoethylphosphonate <=> Diphosphate + CMP-N-trimethyl-2-aminoethylphosphonate (R02590, EC 2.7.7.15). Catalysed by choline-phosphate cytidylyltransferase: RhiXN_11616.
